A KEGG organism pathway
Organism: Biomaibacter acetigenes (Prokaryotes > Bacteria > Clostridia > Biomaibacter)
Derived from the reference map by orthology, which does not show that the pathway is active here.
Only part of this genome's gene assignments is listed here.

Reactions
UDP-alpha-D-galactose <=> UDP-glucose. UDP-glucose <=> UDP-alpha-D-galactose (R00291, EC 5.1.3.2). Catalysed by UDP-glucose 4-epimerase: galE (D2962_13240).
2-Dehydro-3-deoxy-D-galactonate => 2-Dehydro-3-deoxy-6-phospho-D-galactonate. ATP + 2-Dehydro-3-deoxy-D-galactonate <=> ADP + 2-Dehydro-3-deoxy-6-phospho-D-galactonate (R03387, EC 2.7.1.58). Catalysed by 2-dehydro-3-deoxygalactonokinase: D2962_02575.
D-Tagatose 6-phosphate <=> D-Tagatose 1,6-bisphosphate. D-Tagatose 6-phosphate + ATP <=> D-Tagatose 1,6-bisphosphate + ADP (R03236, EC 2.7.1.11, 2.7.1.144). Catalysed by 6-phosphofructokinase 1: pfkA (D2962_05680); tagatose 6-phosphate kinase: D2962_12675; ATP-dependent phosphofructokinase / diphosphate-dependent phosphofructokinase: D2962_03905, D2962_16740.
D-Tagatose 1,6-bisphosphate <=> Glycerone phosphate + D-Glyceraldehyde 3-phosphate (R01069, EC 4.1.2.40). Catalysed by tagatose 1,6-diphosphate aldolase GatY/KbaY: D2962_05370, fba (D2962_12685).
D-Tagatose 6-phosphate <=> D-Tagatose 1,6-bisphosphate. CTP + D-Tagatose 6-phosphate <=> CDP + D-Tagatose 1,6-bisphosphate (R03237, EC 2.7.1.11). Catalysed by 6-phosphofructokinase 1: pfkA.
D-Tagatose 6-phosphate <=> D-Tagatose 1,6-bisphosphate. UTP + D-Tagatose 6-phosphate <=> UDP + D-Tagatose 1,6-bisphosphate (R03238, EC 2.7.1.11). Catalysed by 6-phosphofructokinase 1: pfkA.
D-Tagatose 6-phosphate <=> D-Tagatose 1,6-bisphosphate. ITP + D-Tagatose 6-phosphate <=> IDP + D-Tagatose 1,6-bisphosphate (R03239, EC 2.7.1.11). Catalysed by 6-phosphofructokinase 1: pfkA.
Galactitol => Galactitol 1-phosphate. Galactitol + Protein N(pi)-phospho-L-histidine <=> Galactitol 1-phosphate + Protein histidine (R05570, EC 2.7.1.200). Catalysed by galactitol PTS system EIIA component: D2962_05080; galactitol PTS system EIIB component: D2962_05090, D2962_05135; galactitol PTS system EIIC component: D2962_05085.
alpha-D-Glucose <=> alpha-D-Glucose 6-phosphate. ATP + alpha-D-Glucose <=> ADP + alpha-D-Glucose 6-phosphate (R01786, EC 2.7.1.2). Catalysed by glucokinase: D2962_03080, D2962_11795, D2962_12690.
Sucrose => D-Glucose + D-Fructose. Sucrose + H2O <=> D-Fructose + D-Glucose (R00801, EC 3.2.1.10). Catalysed by oligo-1,6-glucosidase: D2962_01500.
D-Glucose 1-phosphate <=> UDP-glucose. UTP + D-Glucose 1-phosphate <=> Diphosphate + UDP-glucose (R00289, EC 2.7.7.9). Catalysed by UTP--glucose-1-phosphate uridylyltransferase: galU (D2962_12860).
D-Glucose 1-phosphate <=> alpha-D-Glucose 6-phosphate (R00959, EC 5.4.2.2). Catalysed by phosphomannomutase / phosphoglucomutase: D2962_05145, D2962_05265.

Name of this pathway: Galactose metabolism - Biomaibacter acetigenes
KEGG pathway bacg00052
Class: Metabolism > Carbohydrate metabolism
